Acetyl-CoA biosynthesis in Thalassovita taeanensis

Class: Metabolic intermediate biosynthesis. Proteins placed by automatic annotation (unreviewed entries).

Sub-pathway: acetyl-CoA from acetate
Step 1 of 2: acetate kinase (EC 2.7.2.1). Genes: ackA (SAMN04488092_10650, A0A1H9FDF9)
  acetate + ATP = acetyl phosphate + ADP [RHEA:11352]
